One subsystem of EMBL GEMs Rhodopirellula maiorica SM1, a genome-scale metabolic model of Rhodopirellula maiorica SM1: 36 reactions and 27 genes.
The model file names no subsystems; reactions are grouped by the subsystem or pathway that their identifiers have in BiGG, VMH, KEGG or MetaCyc, so a group may be only a fragment of its pathway.

1. Acetaldehyde reversible transport
   Acetaldehyde [extracellular space] ⇌ Acetaldehyde [cytosol]
   Genes: none (spontaneous)

2. L alanine reversible transport via proton symport
   L-Alanine [extracellular space] + H+ [extracellular space] ⇌ L-Alanine [cytosol] + H+ [cytosol]
   Genes: WP_008695096.1

3. Alanine-Sodium symporter
   L-Alanine [extracellular space] + Sodium [extracellular space] → L-Alanine [cytosol] + Sodium [cytosol]
   Genes: WP_008695096.1

4. D arabinose reversible transport
   D Arabinose [extracellular space] ⇌ D Arabinose [cytosol]

5. ARGtiDF
   L-Arginine [extracellular space] ⇌ L-Arginine [cytosol]
   Genes: WP_008700168.1

6. Benzoate transport (diffusion)
   Benzoate [extracellular space] ⇌ Benzoate [cytosol]
   Genes: none (spontaneous)

7. Lysine/Cadaverine antiporter
   1,5-Diaminopentane [cytosol] + H+ [extracellular space] + L-Lysine [extracellular space] → H+ [cytosol] + L-Lysine [cytosol] + 1,5-Diaminopentane [extracellular space]

8. LYStiDF
   L-Lysine [extracellular space] ⇌ L-Lysine [cytosol]
   Genes: WP_008700168.1

9. Choline transport via proton symport
   Choline [extracellular space] + H+ [extracellular space] ⇌ Choline [cytosol] + H+ [cytosol]
   Genes: WP_052031634.1

10. CO2 transporter via diffusion
   CO2 [extracellular space] ⇌ CO2 [cytosol]
   Genes: none (spontaneous)

11. D lactate transport via proton symport
   H+ [extracellular space] + D-Lactate [extracellular space] ⇌ H+ [cytosol] + D-Lactate [cytosol]
   Genes: WP_008702026.1

12. Deoxyribose transport via ABC system
   ATP [cytosol] + H2O [cytosol] + Deoxyribose [extracellular space] → ADP [cytosol] + H+ [cytosol] + Phosphate [cytosol] + Deoxyribose [cytosol]

13. Ethanolamine transport via diffusion  extracellular
   Ethanolamine [extracellular space] ⇌ Ethanolamine [cytosol]

14. L-fucose transport via proton symport
   L-Fucose [extracellular space] + H+ [extracellular space] ⇌ L-Fucose [cytosol] + H+ [cytosol]
   Genes: WP_008706940.1

15. Glyceraldehyde facilitated diffusion
   D-Glyceraldehyde [extracellular space] ⇌ D-Glyceraldehyde [cytosol]
   Genes: WP_081614023.1

16. Glycerol transport via channel
   Glycerol [cytosol] ⇌ Glycerol [extracellular space]
   Genes: WP_081614023.1

17. Glycine reversible transport via proton symport
   Glycine [extracellular space] + H+ [extracellular space] ⇌ Glycine [cytosol] + H+ [cytosol]
   Genes: WP_008695096.1

18. H2O transport via diffusion
   H2O [extracellular space] ⇌ H2O [cytosol]
   Genes: none (spontaneous)

19. H2St
   Hydrogen sulfide [extracellular space] ⇌ Hydrogen sulfide [cytosol]
   Genes: none (spontaneous)

20. L-idonate transport via proton symport, reversible, EC 3.6.3
   H+ [extracellular space] + L-Idonate [extracellular space] ⇌ H+ [cytosol] + L-Idonate [cytosol]
   Genes: WP_052031424.1

21. Potassium reversible transport  via proton symport
   H+ [extracellular space] + Potassium [extracellular space] → H+ [cytosol] + Potassium [cytosol]
   Genes: WP_008693781.1 or WP_008706717.1 or WP_081614360.1

22. Lactose transport via proton symport
   H+ [extracellular space] + Lactose [extracellular space] ⇌ H+ [cytosol] + Lactose [cytosol]

23. Sodium proton antiporter  HNA is 11
   Sodium [cytosol] + H+ [extracellular space] → H+ [cytosol] + Sodium [extracellular space]
   Genes: WP_008693999.1 or WP_008696564.1 or WP_008700695.1 or WP_008701141.1 or WP_008706846.1 or WP_040770406.1 or WP_081614105.1 or WP_081614178.1

24. Ammonia reversible transport
   Ammonium [extracellular space] ⇌ Ammonium [cytosol]
   Genes: WP_008695248.1 (can also be spontaneous)

25. NO transport (diffusion)
   Nitric oxide [extracellular space] ⇌ Nitric oxide [cytosol]

26. O2 transport  diffusion
   O2 [extracellular space] ⇌ O2 [cytosol]
   Genes: none (spontaneous)

27. Phosphate reversible transport via symport
   H+ [extracellular space] + Phosphate [extracellular space] ⇌ H+ [cytosol] + Phosphate [cytosol]
   Genes: WP_008708972.1

28. Pantothenate reversible transport via proton symport
   H+ [extracellular space] + (R)-Pantothenate [extracellular space] ⇌ H+ [cytosol] + (R)-Pantothenate [cytosol]
   Genes: WP_008694228.1

29. L proline reversible transport via proton symport
   H+ [extracellular space] + L-Proline [extracellular space] ⇌ H+ [cytosol] + L-Proline [cytosol]
   Genes: WP_008696132.1 or WP_040766231.1

30. Na+/Proline-L symporter
   Sodium [extracellular space] + L-Proline [extracellular space] → Sodium [cytosol] + L-Proline [cytosol]
   Genes: WP_008698435.1

31. Pyridoxine transport via diffusion
   Pyridoxine [extracellular space] ⇌ Pyridoxine [cytosol]

32. SO4t4 2
   2 Sodium [extracellular space] + Sulfate [extracellular space] → 2 Sodium [cytosol] + Sulfate [cytosol]
   Genes: WP_081614383.1

33. Spermidine transport out via proton antiport
   Spermidine [cytosol] + H+ [extracellular space] → H+ [cytosol] + Spermidine [extracellular space]
   Genes: WP_008693987.1

34. Urea transport via facilitate diffusion
   Urea [extracellular space] ⇌ Urea [cytosol]
   Genes: WP_081614023.1

35. Ornithine transport via diffusion
   Ornithine [extracellular space] ⇌ Ornithine [cytosol]
   Genes: WP_008700168.1

36. Putrescine/ornithine antiporter
   Ornithine [cytosol] + Putrescine [extracellular space] ⇌ Putrescine [cytosol] + Ornithine [extracellular space]
   Genes: WP_008703589.1

Genes: WP_008695096.1, WP_008700168.1, WP_052031634.1, WP_008702026.1, WP_008706940.1, WP_081614023.1, WP_052031424.1, WP_008693781.1, WP_008706717.1, WP_081614360.1, WP_008693999.1, WP_008696564.1, WP_008700695.1, WP_008701141.1, WP_008706846.1, WP_040770406.1, WP_081614105.1, WP_081614178.1, WP_008695248.1, WP_008708972.1, WP_008694228.1, WP_008696132.1, WP_040766231.1, WP_008698435.1, WP_008703589.1, WP_081614383.1, WP_008693987.1

Subsystem: Transport, extracellular